ESR1
Organism: Homo sapiens
Evidence: text mining, prediction, high-throughput screens or automatic expansion of pathway diagrams; not curated as such by hand
Identifier: P03372
Protein name: Estrogen receptor

Text-mined or predicted regulation:
- EGF (Pro-epidermal growth factor) acts on ESR1 [BEL-Large-Corpus, REACH, RLIMS-P, Sparser; PMID 12118371, 14764652, 16168121, 19470835, 25062775, 27564112, 29373839, 30208932, 7491495]
- RET (Proto-oncogene tyrosine-protein kinase receptor Ret) acts on ESR1 [REACH, Sparser; PMID 22295213, 23151593, 30034315]
- IGF1 (Insulin-like growth factor 1) acts on ESR1 [REACH, Sparser; PMID 25062775, 28096479]
- CBL (E3 ubiquitin-protein ligase CBL) acts on ESR1 [REACH; PMID 29114012]
- CCR4 (C-C chemokine receptor type 4) acts on ESR1 [REACH; PMID 24878609]
- CPSF4 (Cleavage and polyadenylation specificity factor subunit 4) acts on ESR1 [Sparser; PMID 24586459]
- DBT (Lipoamide acyltransferase component of branched-chain alpha-keto acid dehydrogenase complex, mitochondrial) acts on ESR1 [REACH, Sparser; PMID 18045504]
- GLUL (Glutamine synthetase) acts on ESR1 [Sparser; PMID 27825720]
- GPER1 (G protein-coupled estrogen receptor 1) acts on ESR1 [REACH; PMID 32001259]
- HRG (Histidine-rich glycoprotein) acts on ESR1 [RLIMS-P, Sparser; PMID 26502914]
- IFNGR2 (Interferon gamma receptor 2) acts on ESR1 [Sparser; PMID 29137354]
- IGF2 (Insulin-like growth factor 2) acts on ESR1 [REACH; PMID 29112114]
- IGFBP4 (Insulin-like growth factor-binding protein 4) acts on ESR1 [REACH; PMID 23499909]
- IGFBP5 (Insulin-like growth factor-binding protein 5) acts on ESR1 [REACH; PMID 23499909]
- IKBKB (Inhibitor of nuclear factor kappa-B kinase subunit beta) acts on ESR1 [REACH, Sparser; PMID 28306507]
- IL1B (Interleukin-1 beta) acts on ESR1 [REACH, Sparser; PMID 28306507]
- IL6 (Interleukin-6) acts on ESR1 [REACH, Sparser; PMID 25943392]
- LEP (Leptin) acts on ESR1 [REACH; PMID 24631339]
- MEMO1 (Protein MEMO1) acts on ESR1 [REACH; PMID 27472465]
- NAMPT (Nicotinamide phosphoribosyltransferase) acts on ESR1 [REACH, Sparser; PMID 30034315]
- NRG1 (Pro-neuregulin-1, membrane-bound isoform) acts on ESR1 [Sparser; PMID 26502914]
- PIN1 (Peptidyl-prolyl cis-trans isomerase NIMA-interacting 1) acts on ESR1 [REACH; PMID 31867329]
- PMAIP1 (Phorbol-12-myristate-13-acetate-induced protein 1) acts on ESR1 [Sparser; PMID 19925796]
- PPP1R3A (Protein phosphatase 1 regulatory subunit 3A) acts on ESR1 [Sparser; PMID 24508513]
- PRKCA (Protein kinase C alpha type) acts on ESR1 [NetworKIN; PMID 17570479]
- PSTPIP1 (Proline-serine-threonine phosphatase-interacting protein 1) acts on ESR1 [REACH; PMID 18302941]
- RB1 (Retinoblastoma-associated protein) acts on ESR1 [REACH; PMID 16168121]
- S100A6 (Protein S100-A6) acts on ESR1 [REACH; PMID 16168121]
- TFPI2 (Tissue factor pathway inhibitor 2) acts on ESR1 [REACH; PMID 14764652]
- TFRC (Transferrin receptor protein 1) acts on ESR1 [REACH; PMID 32697984]
- TLR2 (Toll-like receptor 2) acts on ESR1 [REACH, Sparser; PMID 24371584]
- hCG-2007431 acts on ESR1 [Sparser; PMID 28306507]
- ESR2 (Estrogen receptor beta) represses transcription of ESR1 [ExTRI, GEREDB; PMID 11566442, 12630920, 14676837, 14754635, 15087130, 15207704, 18339713, 18511514, 18784357, 19001520, 19207817, 21763263, 22622808, 22820289, 24284820]
- FOSB+JUN complex induces transcription of ESR1 [ExTRI; PMID 10037172, 11566442, 12682913, 15514030, 16679312, 17369819, 1822395, 19920132, 9520467, 9658402]
- FOSB+JUNB complex induces transcription of ESR1 [ExTRI; PMID 10037172, 11566442, 12682913, 15514030, 16679312, 17369819, 1822395, 19920132, 9520467, 9658402]
- FOSB+JUND complex induces transcription of ESR1 [ExTRI; PMID 10037172, 11566442, 12682913, 15514030, 16679312, 17369819, 1822395, 19920132, 9520467, 9658402]
- FOSL1+JUN complex induces transcription of ESR1 [ExTRI; PMID 10037172, 11566442, 12682913, 15514030, 16679312, 17369819, 1822395, 19920132, 9520467, 9658402]
- FOSL1+JUNB complex induces transcription of ESR1 [ExTRI; PMID 10037172, 11566442, 12682913, 15514030, 16679312, 17369819, 1822395, 19920132, 9520467, 9658402]
- FOSL1+JUND complex induces transcription of ESR1 [ExTRI; PMID 10037172, 11566442, 12682913, 15514030, 16679312, 17369819, 1822395, 19920132, 9520467, 9658402]
- FOSL2+JUN complex induces transcription of ESR1 [ExTRI; PMID 10037172, 11566442, 12682913, 15514030, 16679312, 17369819, 1822395, 19920132, 9520467, 9658402]
- FOSL2+JUNB complex induces transcription of ESR1 [ExTRI; PMID 10037172, 11566442, 12682913, 15514030, 16679312, 17369819, 1822395, 19920132, 9520467, 9658402]
- FOSL2+JUND complex induces transcription of ESR1 [ExTRI; PMID 10037172, 11566442, 12682913, 15514030, 16679312, 17369819, 1822395, 19920132, 9520467, 9658402]
- FOS+JUN complex induces transcription of ESR1 [ExTRI; PMID 10037172, 11566442, 12682913, 15514030, 16679312, 17369819, 1822395, 19920132, 9520467, 9658402]
- FOS+JUNB complex induces transcription of ESR1 [ExTRI; PMID 10037172, 11566442, 12682913, 15514030, 16679312, 17369819, 1822395, 19920132, 9520467, 9658402]
- FOS+JUND complex induces transcription of ESR1 [ExTRI; PMID 10037172, 11566442, 12682913, 15514030, 16679312, 17369819, 1822395, 19920132, 9520467, 9658402]
- JUN complex induces transcription of ESR1 [ExTRI; PMID 10037172, 11566442, 12682913, 15514030, 16679312, 17369819, 1822395, 19920132, 9520467, 9658402]
- JUNB complex induces transcription of ESR1 [ExTRI; PMID 10037172, 11566442, 12682913, 15514030, 16679312, 17369819, 1822395, 19920132, 9520467, 9658402]
- JUNB+JUND complex induces transcription of ESR1 [ExTRI; PMID 10037172, 11566442, 12682913, 15514030, 16679312, 17369819, 1822395, 19920132, 9520467, 9658402]
- JUND complex induces transcription of ESR1 [ExTRI; PMID 10037172, 11566442, 12682913, 15514030, 16679312, 17369819, 1822395, 19920132, 9520467, 9658402]
- JUN+JUNB complex induces transcription of ESR1 [ExTRI; PMID 10037172, 11566442, 12682913, 15514030, 16679312, 17369819, 1822395, 19920132, 9520467, 9658402]
- JUN+JUND complex induces transcription of ESR1 [ExTRI; PMID 10037172, 11566442, 12682913, 15514030, 16679312, 17369819, 1822395, 19920132, 9520467, 9658402]
- NFKB1 complex represses transcription of ESR1 [ExTRI, GEREDB; PMID 11266506, 12682913, 17369819, 19433448, 19724876, 20185823, 8647884, 9520467]
- NFKB1+NFKB2 complex represses transcription of ESR1 [ExTRI, GEREDB; PMID 11266506, 12682913, 17369819, 19433448, 19724876, 20185823, 8647884, 9520467]
- NFKB1+REL complex represses transcription of ESR1 [ExTRI, GEREDB; PMID 11266506, 12682913, 17369819, 19433448, 19724876, 20185823, 8647884, 9520467]
- NFKB1+RELA complex represses transcription of ESR1 [ExTRI, GEREDB; PMID 11266506, 12682913, 17369819, 19433448, 19724876, 20185823, 8647884, 9520467]
- NFKB1+RELB complex represses transcription of ESR1 [ExTRI, GEREDB; PMID 11266506, 12682913, 17369819, 19433448, 19724876, 20185823, 8647884, 9520467]
- NFKB2 complex represses transcription of ESR1 [ExTRI, GEREDB; PMID 11266506, 12682913, 17369819, 19433448, 19724876, 20185823, 8647884, 9520467]
- NFKB2+REL complex represses transcription of ESR1 [ExTRI, GEREDB; PMID 11266506, 12682913, 17369819, 19433448, 19724876, 20185823, 8647884, 9520467]
- NFKB2+RELA complex represses transcription of ESR1 [ExTRI, GEREDB; PMID 11266506, 12682913, 17369819, 19433448, 19724876, 20185823, 8647884, 9520467]
- NFKB2+RELB complex represses transcription of ESR1 [ExTRI, GEREDB; PMID 11266506, 12682913, 17369819, 19433448, 19724876, 20185823, 8647884, 9520467]
- REL complex represses transcription of ESR1 [ExTRI, GEREDB; PMID 11266506, 12682913, 17369819, 19433448, 19724876, 20185823, 8647884, 9520467]
- RELA complex represses transcription of ESR1 [ExTRI, GEREDB; PMID 11266506, 12682913, 17369819, 19433448, 19724876, 20185823, 8647884, 9520467]
- RELA+RELB complex represses transcription of ESR1 [ExTRI, GEREDB; PMID 11266506, 12682913, 17369819, 19433448, 19724876, 20185823, 8647884, 9520467]
- RELB complex represses transcription of ESR1 [ExTRI, GEREDB; PMID 11266506, 12682913, 17369819, 19433448, 19724876, 20185823, 8647884, 9520467]
- REL+RELA complex represses transcription of ESR1 [ExTRI, GEREDB; PMID 11266506, 12682913, 17369819, 19433448, 19724876, 20185823, 8647884, 9520467]
- REL+RELB complex represses transcription of ESR1 [ExTRI, GEREDB; PMID 11266506, 12682913, 17369819, 19433448, 19724876, 20185823, 8647884, 9520467]
- AHR (Aryl hydrocarbon receptor) induces transcription of ESR1 [ExTRI, ReMap, DoRothEA confidence D; PMID 15964790, 17511620, 17599377, 22071320, 23103859, 8391813]
- JUN (Transcription factor Jun) induces transcription of ESR1 [ExTRI, RegNetwork, TRED, DoRothEA confidence D; PMID 14684847, 15514030, 19351845, 21191649, 21860415]
- SSRP1 (FACT complex subunit SSRP1) induces transcription of ESR1 [ExTRI; PMID 1406642, 15171726, 19946334, 23810005]
- AR (Androgen receptor) represses transcription of ESR1 [ARACNe-GTEx, ExTRI, GEREDB, HTRIdb, RegNetwork, TRED, DoRothEA confidence D; PMID 15772083, 24119295, 20610535]
- NCOA1 (Nuclear receptor coactivator 1) induces transcription of ESR1 [ExTRI, ReMap, DoRothEA confidence D; PMID 12630920, 14500565, 21343398]
- NCOA3 (Nuclear receptor coactivator 3) induces transcription of ESR1 [ExTRI, ReMap, DoRothEA confidence D; PMID 11768608, 15289619, 21217774]
- NCOR2 (Nuclear receptor corepressor 2) induces transcription of ESR1 [ExTRI; PMID 15802375, 17591692, 23015261]
- NR5A2 (Nuclear receptor subfamily 5 group A member 2) induces transcription of ESR1 [ExTRI, ReMap, DoRothEA confidence D; PMID 20607599, 22359603, 24049078]
- NFATC4 (Nuclear factor of activated T-cells, cytoplasmic 4) induces transcription of ESR1 [ExTRI, GEREDB; PMID 16219765, 17194453]
- NR1I3 (Nuclear receptor subfamily 1 group I member 3) induces transcription of ESR1 [ExTRI; PMID 15268900, 21389059]
- POU1F1 (Pituitary-specific positive transcription factor 1) induces transcription of ESR1 [ExTRI; PMID 18653622, 9702189]
- RELB (Transcription factor RelB) represses transcription of ESR1 [ExTRI, GEREDB; PMID 17369819, 19433448]
- SP3 (Transcription factor Sp3) induces transcription of ESR1 [ExTRI, RegNetwork, TRED, DoRothEA confidence D; PMID 12429135, 18006846]
- TFCP2 (Alpha-globin transcription factor CP2) induces transcription of ESR1 [ExTRI; PMID 19966177, 21655924]
- THRA (Thyroid hormone receptor alpha) represses transcription of ESR1 [ExTRI, GEREDB; PMID 11578528, 11687272]
- WT1 (Wilms tumor protein) induces transcription of ESR1 [ExTRI; PMID 16087727, 18708366]
- ARID5A (AT-rich interactive domain-containing protein 5A) induces transcription of ESR1 [ExTRI; PMID 15941852]
- ATF6 (Cyclic AMP-dependent transcription factor ATF-6 alpha) induces transcription of ESR1 [ExTRI; PMID 19420237]
- CEBPD (CCAAT/enhancer-binding protein delta) represses transcription of ESR1 [GEREDB; PMID 15716114]
- DBP (D site-binding protein) induces transcription of ESR1 [ExTRI; PMID 16326419]
- DNMT3A (DNA (cytosine-5)-methyltransferase 3A) induces transcription of ESR1 [ExTRI; PMID 22558281]
- DNMT3B (DNA (cytosine-5)-methyltransferase 3B) induces transcription of ESR1 [ExTRI; PMID 22056872]
- ESRRA (Steroid hormone receptor ERR1) induces transcription of ESR1 [GEREDB; PMID 12438245]
- FLI1 (Friend leukemia integration 1 transcription factor) induces transcription of ESR1 [ExTRI; PMID 21451544]
- FOS (Protein c-Fos) induces transcription of ESR1 [ExTRI, PAZAR, DoRothEA confidence D; PMID 8114761]
- FOSL1 (Fos-related antigen 1) induces transcription of ESR1 [ExTRI; PMID 9658402]
- FOXN1 (Forkhead box protein N1) induces transcription of ESR1 [ExTRI; PMID 22457607]
- FOXP1 (Forkhead box protein P1) induces transcription of ESR1 [ExTRI; PMID 21901488]
- HESX1 (Homeobox expressed in ES cells 1) induces transcription of ESR1 [ExTRI; PMID 9702189]
- HOXA10 (Homeobox protein Hox-A10) induces transcription of ESR1 [ExTRI; PMID 15044858]
- HOXB13 (Homeobox protein Hox-B13) induces transcription of ESR1 [ExTRI, HOCOMOCO, ReMap, DoRothEA confidence C; PMID 23832664]
- HTATIP2 (Protein HTATIP2) induces transcription of ESR1 [ExTRI; PMID 15073177]
- LHX3 (LIM/homeobox protein Lhx3) induces transcription of ESR1 [ExTRI; PMID 10478837]
- MBD1 (Methyl-CpG-binding domain protein 1) regulates transcription of ESR1 [FANTOM4, DoRothEA confidence D; PMID 15746193]
- MBD2 (Methyl-CpG-binding domain protein 2) regulates transcription of ESR1 [FANTOM4, DoRothEA confidence D; PMID 15746193]
- MBD3 (Methyl-CpG-binding domain protein 3) regulates transcription of ESR1 [FANTOM4, ReMap, DoRothEA confidence B; PMID 15746193]
- MYB (Transcriptional activator Myb) induces transcription of ESR1 [ExTRI; PMID 9815978]
- NCOA2 (Nuclear receptor coactivator 2) induces transcription of ESR1 [ExTRI, ReMap, DoRothEA confidence D; PMID 12630920]
- NR0B2 (Nuclear receptor subfamily 0 group B member 2) represses transcription of ESR1 [GEREDB; PMID 15835920]
- NR1H3 (Oxysterols receptor LXR-alpha) induces transcription of ESR1 [ExTRI; PMID 24277692]
- NR2C1 (Nuclear receptor subfamily 2 group C member 1) induces transcription of ESR1 [ExTRI; PMID 12093804]
- NR2C2 (Nuclear receptor subfamily 2 group C member 2) induces transcription of ESR1 [ExTRI; PMID 11844790]
- NR2F1 (COUP transcription factor 1) induces transcription of ESR1 [ExTRI; PMID 9914518]
- NR2F2 (COUP transcription factor 2) induces transcription of ESR1 [ExTRI, ReMap, DoRothEA confidence D; PMID 9914518]
- NR4A1 (Nuclear receptor subfamily 4immunitygroup A member 1) induces transcription of ESR1 [ExTRI; PMID 22683664]
- NRF1 (Nuclear respiratory factor 1) induces transcription of ESR1 [ExTRI; PMID 21233487]
- PBX1 (Pre-B-cell leukemia transcription factor 1) induces transcription of ESR1 [ExTRI; PMID 22125492]
- POU4F2 (POU domain, class 4, transcription factor 2) induces transcription of ESR1 [ExTRI; PMID 9702189]
- PRDM1 (PR domain zinc finger protein 1) represses transcription of ESR1 [GEREDB; PMID 19433448]
- RARA (Retinoic acid receptor alpha) induces transcription of ESR1 [ExTRI, RegNetwork, TRED, DoRothEA confidence D; PMID 9626663]
- RBPJ (Recombining binding protein suppressor of hairless) induces transcription of ESR1 [GEREDB; PMID 9043084]
- RFX4 (Transcription factor RFX4) induces transcription of ESR1 [GEREDB; PMID 15598686]
- RORA (Nuclear receptor ROR-alpha) induces transcription of ESR1 [ExTRI; PMID 24119295]
- RXRA (Retinoic acid receptor RXR-alpha) induces transcription of ESR1 [GEREDB; PMID 9841885]
- SKIL (Ski-like protein) induces transcription of ESR1 [ExTRI; PMID 22227247]
- SMAD3 (SMAD family member 3) represses transcription of ESR1 [GEREDB; PMID 15192076]
- SMAD4 (SMAD family member 4) induces transcription of ESR1 [GEREDB, RegNetwork, TRED, DoRothEA confidence D; PMID 15886208]
- SNAI1 (Zinc finger protein SNAI1) induces transcription of ESR1 [ExTRI; PMID 22093364]
- SOX17 (Transcription factor SOX-17) induces transcription of ESR1 [ExTRI; PMID 12659635]
- SP4 (Transcription factor Sp4) induces transcription of ESR1 [ExTRI; PMID 18006846]
- SPI1 (Transcription factor PU.1) induces transcription of ESR1 [ExTRI, PAZAR, DoRothEA confidence D; PMID 11731618]
- SRY (Sex-determining region Y protein) induces transcription of ESR1 [ExTRI; PMID 12659635]
- ZBTB10 (Zinc finger and BTB domain-containing protein 10) induces transcription of ESR1 [ExTRI; PMID 18006846]
- ZBTB17 (Zinc finger and BTB domain-containing protein 17) represses transcription of ESR1 [GEREDB; PMID 18847501]
- ZFHX3 (Zinc finger homeobox protein 3) induces transcription of ESR1 [ExTRI; PMID 20720010]
- Transcription factors without a cited paper, each regulates transcription of ESR1: CEBPA [PAZAR, ReMap, DoRothEA confidence B]; CEBPB, CEBPG, FOXA2, GRHL2, HOXC11, NME2, OTX2, PCGF2, POU2F2, TP63, ZNF143, ZNF217, ZNF750, ZZZ3 [ReMap, DoRothEA confidence D]; CTCF, E2F1, EGR1, GATA2, HNF4A, RUNX1 [PAZAR, DoRothEA confidence D]; ERG, PPARG, USF1 [RegNetwork, TRED, DoRothEA confidence D]; NFIC, ONECUT1 [JASPAR, ReMap, DoRothEA confidence C]
- Phosphorylation at Ser118 by EGF [BEL-Large-Corpus, REACH, RLIMS-P, Sparser; PMID 12118371, 14764652, 19470835, 25062775, 27564112, 29373839, 30208932, 7491495]; ESR1 [REACH, Sparser; PMID 16168121, 20397301, 21840388, 22446104, 24707871, 29867480]; PRL [REACH, Sparser; PMID 18156207, 19169277, 19524120, 20846877, 25193864, 28422740]; ESR2 [REACH; PMID 20397301, 24707871, 29867480]; RET [REACH, Sparser; PMID 22295213, 23151593]; IGF1 [REACH, Sparser; PMID 25062775, 28096479]; SRC [REACH; PMID 25597633]; MTOR [Sparser; PMID 34711683]; CDK1 [KEA; PMID 17570479]; RB1 [REACH; PMID 16168121]; PGR [REACH; PMID 16168121]; NAMPT [REACH, Sparser; PMID 30034315]; IL6 [REACH, Sparser; PMID 25943392]; IGF2 [REACH; PMID 29112114]; TFRC [REACH; PMID 32697984]; DBT [REACH, Sparser; PMID 18045504]; PIN1 [REACH; PMID 31867329]; AR [REACH; PMID 26487496]; LEP [REACH; PMID 24631339]; TLR2 [REACH, Sparser; PMID 24371584]; TFPI2 [REACH; PMID 14764652]; IGFBP5 [REACH; PMID 23499909]; IGFBP4 [REACH; PMID 23499909]; GPER1 [REACH; PMID 32001259]; BRCA1 [REACH; PMID 18997820]; CBL [REACH; PMID 29114012]; CPSF4 [Sparser; PMID 24586459]; GLUL [Sparser; PMID 27825720]; IFNGR2 [Sparser; PMID 29137354]; PPP1R3A [Sparser; PMID 24508513]
- Phosphorylation at Ser167 by RET [REACH, Sparser; PMID 22295213, 23151593, 30034315]; PRL [REACH, Sparser; PMID 18156207, 19524120, 25193864]; ESR1 [REACH; PMID 16168121, 24688046]; RB1 [REACH; PMID 16168121]; PGR [REACH; PMID 16168121]; EGF [REACH; PMID 16168121]; S100A6 [REACH; PMID 16168121]; NAMPT [REACH, Sparser; PMID 30034315]; IL6 [REACH, Sparser; PMID 25943392]; IGF1 [REACH; PMID 28096479]; IGF2 [REACH; PMID 29112114]; CCR4 [REACH; PMID 24878609]; PSTPIP1 [REACH; PMID 18302941]; TFRC [REACH; PMID 32697984]; HRG [RLIMS-P, Sparser; PMID 26502914]; PMAIP1 [Sparser; PMID 19925796]; DBT [Sparser; PMID 18045504]; NRG1 [Sparser; PMID 26502914]; PRKCA [KEA; PMID 17570479]
- Phosphorylation at Ser236 by PAK1 [PhosphoNetworks]
- Phosphorylation at Ser282 by CSNK2A2 [RLIMS-P; PMID 26703694]
- Phosphorylation at Ser294 by CDK7 [PhosphoNetworks, REACH, Sparser; PMID 30257348]
- Phosphorylation at Ser305 by PRL [REACH; PMID 27003261]; ERBB2 [REACH; PMID 22419892]; IKBKB [REACH, Sparser; PMID 28306507]; IL1B [REACH, Sparser; PMID 28306507]; AKAP13 [Sparser; PMID 26272591]; GSK3B [PhosphoNetworks]
- Phosphorylation at Thr311 by MAPK11 [NCI-PID; PMID 12138194]
- Phosphorylation at Tyr537 by EGFR [REACH; PMID 20809984]; MEMO1 [REACH; PMID 27472465]